Cell cycle organisation > DNA replication > preinitiation > MCM replicative DNA helicase complex > component MCM6
Vanilla planifolia, MapMan bin assignment (PLAZA 5.0)

Identifier: 13.2.1.2.5
Parent bin: Cell cycle organisation > DNA replication > preinitiation > MCM replicative DNA helicase complex

Genes assigned to this bin (1):
- HPP92_000506
